L-histidine biosynthesis in Melghirimyces thermohalophilus

Class: Amino-acid biosynthesis. Proteins placed by automatic annotation (unreviewed entries).

Sub-pathway: L-histidine from 5-phospho-alpha-D-ribose 1-diphosphate
Step 1 of 9: ATP phosphoribosyltransferase (EC 2.4.2.17). Genes: hisG (SAMN04488112_10220, A0A1G6I2R1)
  1-(5-phospho-beta-D-ribosyl)-ATP + diphosphate = 5-phospho-alpha-D-ribose 1-diphosphate + ATP [RHEA:18473]
Step 3 of 9: phosphoribosyl-AMP cyclohydrolase (EC 3.5.4.19); phosphoribosyl-ATP diphosphatase (EC 3.6.1.31). Genes: hisI (SAMN04488112_10226, A0A1G6I4B4)
  1-(5-phospho-beta-D-ribosyl)-5'-AMP + H2O = 1-(5-phospho-beta-D-ribosyl)-5-[(5-phospho-beta-D-ribosylamino)methylideneamino]imidazole-4-carboxamide [RHEA:20049]
  1-(5-phospho-beta-D-ribosyl)-ATP + H2O = 1-(5-phospho-beta-D-ribosyl)-5'-AMP + diphosphate + H(+) [RHEA:22828]
Step 4 of 9: 1-(5-phosphoribosyl)-5-[(5-phosphoribosylamino)methylideneamino]imidazole-4-carboxamide isomerase (EC 5.3.1.16). Genes: hisA (SAMN04488112_10224, A0A1G6I2T1)
  1-(5-phospho-beta-D-ribosyl)-5-[(5-phospho-beta-D-ribosylamino)methylideneamino]imidazole-4-carboxamide = 5-[(5-phospho-1-deoxy-D-ribulos-1-ylimino)methylamino]-1-(5-phospho-beta-D-ribosyl)imidazole-4-carboxamide [RHEA:15469]
Step 5 of 9: imidazole glycerol-phosphate synthase (EC 4.3.2.10). Genes: hisF (SAMN04488112_10225, A0A1G6I359)
  5-[(5-phospho-1-deoxy-D-ribulos-1-ylimino)methylamino]-1-(5-phospho-beta-D-ribosyl)imidazole-4-carboxamide + L-glutamine = D-erythro-1-(imidazol-4-yl)glycerol 3-phosphate + 5-amino-1-(5-phospho-beta-D-ribosyl)imidazole-4-carboxamide + L-glutamate + H(+) [RHEA:24793]
Step 5 of 9: imidazole glycerol-phosphate synthase (EC 4.3.2.10); glutaminase (EC 3.5.1.2). Genes: hisH (SAMN04488112_10223, A0A1G6I443)
  5-[(5-phospho-1-deoxy-D-ribulos-1-ylimino)methylamino]-1-(5-phospho-beta-D-ribosyl)imidazole-4-carboxamide + L-glutamine = D-erythro-1-(imidazol-4-yl)glycerol 3-phosphate + 5-amino-1-(5-phospho-beta-D-ribosyl)imidazole-4-carboxamide + L-glutamate + H(+) [RHEA:24793]
  L-glutamine + H2O = L-glutamate + NH4(+) [RHEA:15889]
Step 6 of 9: imidazoleglycerol-phosphate dehydratase (EC 4.2.1.19). Genes: hisB (SAMN04488112_10222, A0A1G6I312)
  D-erythro-1-(imidazol-4-yl)glycerol 3-phosphate = 3-(imidazol-4-yl)-2-oxopropyl phosphate + H2O [RHEA:11040]
Step 7 of 9: histidinol-phosphate transaminase (EC 2.6.1.9). Genes: hisC (SAMN04488112_108107, A0A1G6LTZ3), hisC (SAMN04488112_1122, A0A1G6N543)
  L-histidinol phosphate + 2-oxoglutarate = 3-(imidazol-4-yl)-2-oxopropyl phosphate + L-glutamate [RHEA:23744]
Step 9 of 9: histidinol dehydrogenase (EC 1.1.1.23). Genes: hisD (SAMN04488112_10221, A0A1G6I2L2)
  L-histidinol + 2 NAD(+) + H2O = L-histidine + 2 NADH + 3 H(+) [RHEA:20641]

Not placed at a step:
Other members. Genes: hisZ (SAMN04488112_10219, A0A1G6I2S6)
